Organism: Cyphomyrmex costatus. Proteins placed by automatic annotation (unreviewed entries).

Sub-pathway: UMP from uridine
Step 1 of 1: uridine/cytidine kinase (EC 2.7.1.48). Genes: ALC62_04109 (A0A151IKL3)
  uridine + ATP = UMP + ADP + H(+) [RHEA:16825]
  cytidine + ATP = CMP + ADP + H(+) [RHEA:24674]
Step 1 of 1: uridine/cytidine kinase (EC 2.7.1.48). Genes: ALC62_08181 (A0A195CJP8)
  cytidine + ATP = CMP + ADP + H(+) [RHEA:24674]
  uridine + ATP = UMP + ADP + H(+) [RHEA:16825]

Pathway: UMP biosynthesis via salvage pathway (pyrimidine metabolism) in Cyphomyrmex costatus.
